Beta-alanine biosynthesis in Ciona savignyi

Class: Amino-acid biosynthesis. Proteins placed by automatic annotation (unreviewed entries).

Member: dihydropyrimidine dehydrogenase (NADP(+)) (EC 1.3.1.2). Genes: ENSCSAVG00000004040.1 (H2YN45)
  5,6-dihydrouracil + NADP(+) = uracil + NADPH + H(+) [RHEA:18093]
  5,6-dihydrothymine + NADP(+) = thymine + NADPH + H(+) [RHEA:58284]
Member: dihydropyrimidine dehydrogenase (NADP(+)) (EC 1.3.1.2). Genes: ENSCSAVG00000004040.1 (H2YN44)
  5,6-dihydrothymine + NADP(+) = thymine + NADPH + H(+) [RHEA:58284]
  5,6-dihydrouracil + NADP(+) = uracil + NADPH + H(+) [RHEA:18093]
